Organism: Marinobacter orientalis. Proteins placed by automatic annotation (unreviewed entries).

Sub-pathway: 5-phospho-alpha-D-ribose 1-diphosphate from D-ribose 5-phosphate (route I)
Step 1 of 1: ribose-phosphate diphosphokinase (EC 2.7.6.1). Genes: prs (HIU99_10890, A0A7Y0WSN5)
  D-ribose 5-phosphate + ATP = 5-phospho-alpha-D-ribose 1-diphosphate + AMP + H(+) [RHEA:15609]

Pathway: 5-phospho-alpha-D-ribose 1-diphosphate biosynthesis (metabolic intermediate biosynthesis) in Marinobacter orientalis.
